Pathway: Terpenoid backbone biosynthesis - Ancylobacter polymorphus
KEGG pathway apol00900
Organism: Ancylobacter polymorphus (Prokaryotes > Bacteria > Alphaproteobacteria > Ancylobacter)
The steps and any description are KEGG's general ones. This genome's genes are matched to them by orthology.
Class: Metabolism > Metabolism of terpenoids and polyketides

[C5 isoprenoid biosynthesis, non-mevalonate pathway (module M00096, partly present)]
1) D-Glyceraldehyde 3-phosphate + Pyruvate <=> 1-Deoxy-D-xylulose 5-phosphate. Pyruvate + D-Glyceraldehyde 3-phosphate <=> 1-Deoxy-D-xylulose 5-phosphate + CO2 (R05636, EC 2.2.1.7). Catalysed by 1-deoxy-D-xylulose-5-phosphate synthase: dxs (K9D25_03445).
2) 1-Deoxy-D-xylulose 5-phosphate => 2-C-Methyl-D-erythritol 4-phosphate. Reaction R05688. No gene is listed for this step.
3) 2-C-Methyl-D-erythritol 4-phosphate => 4-(Cytidine 5'-diphospho)-2-C-methyl-D-erythritol. 2-C-Methyl-D-erythritol 4-phosphate + CTP <=> 4-(Cytidine 5'-diphospho)-2-C-methyl-D-erythritol + Diphosphate (R05633, EC 2.7.7.60). Catalysed by 2-C-methyl-D-erythritol 4-phosphate cytidylyltransferase: K9D25_01265; 2-C-methyl-D-erythritol 4-phosphate cytidylyltransferase / 2-C-methyl-D-erythritol 2,4-cyclodiphosphate synthase: K9D25_15235.
4) 4-(Cytidine 5'-diphospho)-2-C-methyl-D-erythritol => 2-Phospho-4-(cytidine 5'-diphospho)-2-C-methyl-D-erythritol. 4-(Cytidine 5'-diphospho)-2-C-methyl-D-erythritol + ATP <=> 2-Phospho-4-(cytidine 5'-diphospho)-2-C-methyl-D-erythritol + ADP (R05634, EC 2.7.1.148). Catalysed by 4-diphosphocytidyl-2-C-methyl-D-erythritol kinase: K9D25_05265.
5) 2-Phospho-4-(cytidine 5'-diphospho)-2-C-methyl-D-erythritol => 2-C-Methyl-D-erythritol 2,4-cyclodiphosphate. 2-Phospho-4-(cytidine 5'-diphospho)-2-C-methyl-D-erythritol <=> 2-C-Methyl-D-erythritol 2,4-cyclodiphosphate + CMP (R05637, EC 4.6.1.12). Catalysed by 2-C-methyl-D-erythritol 4-phosphate cytidylyltransferase / 2-C-methyl-D-erythritol 2,4-cyclodiphosphate synthase: K9D25_15235.
6) 2-C-Methyl-D-erythritol 2,4-cyclodiphosphate => 1-Hydroxy-2-methyl-2-butenyl 4-diphosphate. 2-C-Methyl-D-erythritol 2,4-cyclodiphosphate + 2 Reduced ferredoxin <=> 1-Hydroxy-2-methyl-2-butenyl 4-diphosphate + H2O + 2 Oxidized ferredoxin (R08689, EC 1.17.7.1). Catalysed by (E)-4-hydroxy-3-methylbut-2-enyl-diphosphate synthase: ispG (K9D25_10535). Alternatively: 1-Hydroxy-2-methyl-2-butenyl 4-diphosphate + H2O + Oxidized flavodoxin <=> 2-C-Methyl-D-erythritol 2,4-cyclodiphosphate + Reduced flavodoxin (R10859, EC 1.17.7.3). Catalysed by (E)-4-hydroxy-3-methylbut-2-enyl-diphosphate synthase: ispG.
7) 1-Hydroxy-2-methyl-2-butenyl 4-diphosphate => Isopentenyl diphosphate. 1-Hydroxy-2-methyl-2-butenyl 4-diphosphate + 2 Reduced ferredoxin + 2 H+ <=> Isopentenyl diphosphate + 2 Oxidized ferredoxin + H2O (R05884, EC 1.17.7.4). Catalysed by 4-hydroxy-3-methylbut-2-en-1-yl diphosphate reductase: ispH (K9D25_09505).
8) Isopentenyl diphosphate <=> Dimethylallyl diphosphate. Reaction R01123. No gene is listed for this step.

[C10-C20 isoprenoid biosynthesis, bacteria (module M00364, partly present)]
1) Dimethylallyl diphosphate + Isopentenyl diphosphate => Geranyl diphosphate. Dimethylallyl diphosphate + Isopentenyl diphosphate <=> Diphosphate + Geranyl diphosphate (R01658, EC 2.5.1.1). Catalysed by farnesyl diphosphate synthase: K9D25_10905.
2) Geranyl diphosphate + Isopentenyl diphosphate => trans,trans-Farnesyl diphosphate. Geranyl diphosphate + Isopentenyl diphosphate <=> Diphosphate + trans,trans-Farnesyl diphosphate (R02003, EC 2.5.1.10). Catalysed by farnesyl diphosphate synthase: K9D25_10905.
3) trans,trans-Farnesyl diphosphate + Isopentenyl diphosphate => Geranylgeranyl diphosphate. Reaction R02061. No gene is listed for this step.

[Further reactions]
  Acetyl-CoA <=> Acetoacetyl-CoA. 2 Acetyl-CoA <=> CoA + Acetoacetyl-CoA (R00238, EC 2.3.1.9). Catalysed by acetyl-CoA C-acetyltransferase: K9D25_00330, K9D25_10930, K9D25_21950.
  1-Hydroxy-2-methyl-2-butenyl 4-diphosphate => Dimethylallyl diphosphate. Dimethylallyl diphosphate + 2 Oxidized ferredoxin + H2O <=> 1-Hydroxy-2-methyl-2-butenyl 4-diphosphate + 2 Reduced ferredoxin + 2 H+ (R08210, EC 1.17.7.4). Catalysed by 4-hydroxy-3-methylbut-2-en-1-yl diphosphate reductase: ispH.
  trans,trans-Farnesyl diphosphate => di-trans,poly-cis-Undecaprenyl diphosphate. trans,trans-Farnesyl diphosphate + 8 Isopentenyl diphosphate <=> di-trans,poly-cis-Undecaprenyl diphosphate + 8 Diphosphate (R06447, EC 2.5.1.31). Catalysed by undecaprenyl diphosphate synthase: K9D25_14990.
  trans,trans-Farnesyl diphosphate => all-trans-Octaprenyl diphosphate. trans,trans-Farnesyl diphosphate + 5 Isopentenyl diphosphate <=> all-trans-Octaprenyl diphosphate + 5 Diphosphate (R09248, EC 2.5.1.90). Catalysed by octaprenyl-diphosphate synthase: K9D25_05255.
